Biosynthesis of unsaturated fatty acids - Kaistella flava (ex Peng et al. 2021)
KEGG pathway kfa01040
Organism: Kaistella flava (ex Peng et al. 2021) (Prokaryotes > Bacteria > Bacteroidota > Kaistella)
Derived from the reference map by orthology, which does not show that the pathway is active here.
Only part of this genome's gene assignments is listed here.
Class: Metabolism > Lipid metabolism

[Reactions]
  Octadecanoyl-[acyl-carrier protein] => Oleoyl-[acyl-carrier protein]. Octadecanoyl-[acyl-carrier protein] + 2 Reduced ferredoxin + Oxygen + 2 H+ <=> Oleoyl-[acyl-carrier protein] + 2 Oxidized ferredoxin + 2 H2O (R03370, EC 1.14.19.2). Catalysed by acyl-[acyl-carrier protein] desaturase: Q73A0000_03160.
  Stearoyl-CoA => Oleoyl-CoA. Stearoyl-CoA + 2 Ferrocytochrome b5 + Oxygen + 2 H+ <=> Oleoyl-CoA + 2 Ferricytochrome b5 + 2 H2O (R02222, EC 1.14.19.1). Catalysed by stearoyl-CoA desaturase (Delta-9 desaturase): Q73A0000_08265.
  Palmitoyl-CoA => Palmitoleoyl-CoA. Palmitoyl-CoA + 2 Ferrocytochrome b5 + Oxygen + 2 H+ <=> Palmitoleoyl-CoA + 2 Ferricytochrome b5 + 2 H2O (R12173, EC 1.14.19.1). Catalysed by stearoyl-CoA desaturase (Delta-9 desaturase): Q73A0000_08265.
